Lysine biosynthesis - Halorubrum ezzemoulense
KEGG pathway hezz00300
Organism: Halorubrum ezzemoulense (Prokaryotes > Archaea > Methanobacteriota > Halorubrum)
Derived from the reference map by orthology, which does not show that the pathway is active here.
Class: Metabolism > Amino acid metabolism

Lysine biosynthesis, succinyl-DAP pathway, aspartate => lysine (module M00016, partly present)
(1) L-Aspartate => 4-Phospho-L-aspartate. ATP + L-Aspartate <=> ADP + 4-Phospho-L-aspartate (R00480, EC 2.7.2.4). Catalysed by aspartate kinase: EO776_15595.
(2) 4-Phospho-L-aspartate => L-Aspartate 4-semialdehyde. L-Aspartate 4-semialdehyde + Orthophosphate + NADP+ <=> 4-Phospho-L-aspartate + NADPH + H+ (R02291, EC 1.2.1.11). Catalysed by aspartate-semialdehyde dehydrogenase: asd (EO776_10835).
(3) L-Aspartate 4-semialdehyde => (2S,4S)-4-Hydroxy-2,3,4,5-tetrahydrodipicolinate. L-Aspartate 4-semialdehyde + Pyruvate <=> (2S,4S)-4-Hydroxy-2,3,4,5-tetrahydrodipicolinate + H2O (R10147, EC 4.3.3.7). Catalysed by 4-hydroxy-tetrahydrodipicolinate synthase: EO776_03680, EO776_04590.
(4) (2S,4S)-4-Hydroxy-2,3,4,5-tetrahydrodipicolinate => 2,3,4,5-Tetrahydrodipicolinate. 2,3,4,5-Tetrahydrodipicolinate + NAD+ + H2O <=> (2S,4S)-4-Hydroxy-2,3,4,5-tetrahydrodipicolinate + NADH + H+ (R04198, EC 1.17.1.8). Catalysed by 4-hydroxy-tetrahydrodipicolinate reductase: dapB (EO776_04595). Alternatively: 2,3,4,5-Tetrahydrodipicolinate + NADP+ + H2O <=> (2S,4S)-4-Hydroxy-2,3,4,5-tetrahydrodipicolinate + NADPH + H+ (R04199, EC 1.17.1.8). Catalysed by 4-hydroxy-tetrahydrodipicolinate reductase: dapB.
(5) 2,3,4,5-Tetrahydrodipicolinate => N-Succinyl-2-L-amino-6-oxoheptanedioate. Succinyl-CoA + 2,3,4,5-Tetrahydrodipicolinate + H2O <=> CoA + N-Succinyl-2-L-amino-6-oxoheptanedioate (R04365, EC 2.3.1.117). Catalysed by 2,3,4,5-tetrahydropyridine-2,6-dicarboxylate N-succinyltransferase: EO776_04605.
(6) N-Succinyl-2-L-amino-6-oxoheptanedioate <=> N-Succinyl-LL-2,6-diaminoheptanedioate. Reaction R04475. No gene is listed for this step.
(7) N-Succinyl-LL-2,6-diaminoheptanedioate => LL-2,6-Diaminoheptanedioate. N-Succinyl-LL-2,6-diaminoheptanedioate + H2O <=> Succinate + LL-2,6-Diaminoheptanedioate (R02734, EC 3.5.1.18). Catalysed by succinyl-diaminopimelate desuccinylase: EO776_00870, EO776_04620.
(8) LL-2,6-Diaminoheptanedioate <=> meso-2,6-Diaminoheptanedioate (R02735, EC 5.1.1.7). Catalysed by diaminopimelate epimerase: dapF (EO776_04615).
(9) meso-2,6-Diaminoheptanedioate => L-Lysine. meso-2,6-Diaminoheptanedioate <=> L-Lysine + CO2 (R00451, EC 4.1.1.20). Catalysed by diaminopimelate decarboxylase: lysA (EO776_04610).

Lysine biosynthesis, mediated by LysW, 2-aminoadipate => lysine (module M00031, partly present)
(1) L-2-Aminoadipate => LysW-gamma-L-alpha-aminoadipate. Reaction R09775. No gene is listed for this step.
(2) LysW-gamma-L-alpha-aminoadipate => LysW-gamma-L-alpha-aminoadipyl 6-phosphate. LysW-gamma-L-alpha-aminoadipate + ATP <=> LysW-gamma-L-alpha-aminoadipyl 6-phosphate + ADP (R09776, EC 2.7.2.17). Catalysed by [amino group carrier protein]-L-2-aminoadipate/L-glutamate 6-kinase: EO776_15105.
(3) LysW-gamma-L-alpha-aminoadipyl 6-phosphate => LysW-gamma-L-alpha-aminoadipate 6-semialdehyde. LysW-gamma-L-alpha-aminoadipyl 6-phosphate + NADPH + H+ <=> LysW-gamma-L-alpha-aminoadipate 6-semialdehyde + NADP+ + Orthophosphate (R09777, EC 1.2.1.103). Catalysed by [amino group carrier protein]-6-phospho-L-2-aminoadipate/5-phospho-L-glutamate reductase: EO776_15100.
(4) LysW-gamma-L-alpha-aminoadipate 6-semialdehyde => LysW-gamma-L-lysine. LysW-gamma-L-alpha-aminoadipate 6-semialdehyde + L-Glutamate <=> LysW-gamma-L-lysine + 2-Oxoglutarate (R09778, EC 2.6.1.118). Catalysed by [amino-group carrier protein]-gamma-(L-lysyl/L-ornithyl)-L-glutamate aminotransferase: EO776_15110.
(5) LysW-gamma-L-lysine => L-Lysine. LysW-gamma-L-lysine + H2O <=> L-Lysine + alpha-Aminoadipate carrier protein LysW (R09779, EC 3.5.1.130). Catalysed by [amino group carrier protein]-lysine/ornithine hydrolase: EO776_15115.

Further reactions
L-Homoserine <=> L-Aspartate 4-semialdehyde. L-Homoserine + NAD+ <=> L-Aspartate 4-semialdehyde + NADH + H+ (R01773, EC 1.1.1.3). Catalysed by homoserine dehydrogenase: EO776_00745.
L-Homoserine <=> L-Aspartate 4-semialdehyde. L-Homoserine + NADP+ <=> L-Aspartate 4-semialdehyde + NADPH + H+ (R01775, EC 1.1.1.3). Catalysed by homoserine dehydrogenase: EO776_00745.

Other genes on the map
lysW (EO776_15090): lysine biosynthesis protein LysW [K05826]
